A KEGG organism pathway
Organism: Methylomonas methanica (Prokaryotes > Bacteria > other Gammaproteobacteria > Methylomonas)
Genes are placed on KEGG's reference pathway by orthology. The organism may not use every step.

Genes
Metme_0419: Glycosyl transferase, family 4, conserved region-containing protein [K02851; EC 2.7.8.33, 2.7.8.35]

This pathway is O-Antigen repeat unit biosynthesis - Methylomonas methanica.
KEGG pathway mmt00542
Class: Metabolism > Glycan biosynthesis and metabolism

O-antigen is a repetitive glycan polymer synthesized as the most variable part in the lipopolysaccharide (LPS) biosynthesis (map00541). Structural diversity of O-antigen repeat units results from genetic diversity as summarized here for completely sequenced Escherichia coli genomes, many of which are for pathogenic strains.
